Nitrate reduction (assimilation) in Acidithiobacillus ferridurans

Class: Nitrogen metabolism. Proteins placed by automatic annotation (unreviewed entries).

Other members. Genes: AFERRID_20960 (A0A2Z6IJJ9)
